AMP biosynthesis via de novo pathway in Enterococcus devriesei

Class: Purine metabolism. Proteins placed by automatic annotation (unreviewed entries).

Sub-pathway: AMP from IMP
Step 1 of 2: adenylosuccinate synthase (EC 6.3.4.4). Genes: purA (RV00_GL000710, A0A1L8SS62)
  IMP + L-aspartate + GTP = N(6)-(1,2-dicarboxyethyl)-AMP + GDP + phosphate + 2 H(+) [RHEA:15753]
Step 2 of 2: adenylosuccinate lyase (EC 4.3.2.2). Genes: RV00_GL002968 (A0A1L8SSQ0)
  (2S)-2-[5-amino-1-(5-phospho-beta-D-ribosyl)imidazole-4-carboxamido]succinate = 5-amino-1-(5-phospho-beta-D-ribosyl)imidazole-4-carboxamide + fumarate [RHEA:23920]
  N(6)-(1,2-dicarboxyethyl)-AMP = fumarate + AMP [RHEA:16853]
